Organism: Cenchrus purpureus
Source: MapMan bin assignment (PLAZA 5.0)

Genes assigned to this bin (2):
- GWHGAORA018459
- GWHGAORA052151

MapMan bin: RNA biosynthesis > DNA-dependent RNA polymerase (Pol) complexes > Pol I catalytic components > subunit 2
Identifier: 15.1.1.2
Parent bin: RNA biosynthesis > DNA-dependent RNA polymerase (Pol) complexes > Pol I catalytic components
